Organism: Corynebacterium appendicis CIP 107643. Proteins placed by automatic annotation (unreviewed entries).

Sub-pathway: UDP-alpha-D-glucuronate from UDP-alpha-D-glucose
Step 1 of 1: UDP-glucose 6-dehydrogenase (EC 1.1.1.22). Genes: SAMN05444817_10885 (A0A1N7JIK1)
  UDP-alpha-D-glucose + 2 NAD(+) + H2O = UDP-alpha-D-glucuronate + 2 NADH + 3 H(+) [RHEA:23596]

Pathway: UDP-alpha-D-glucuronate biosynthesis (nucleotide-sugar biosynthesis) in Corynebacterium appendicis CIP 107643.
